Organism: Daucus carota
Source: MapMan bin assignment (PLAZA 5.0)

Hydroxy-tetrahydrodihydrodipicolinate synthase (2):
DCAR_008564, DCAR_006875

Hydroxy-tetrahydrodihydrodipicolinate reductase (1):
DCAR_002599

Diaminopimelate epimerase (1):
DCAR_009258

Diaminopimelate decarboxylase (1):
DCAR_009121

MapMan bin: Amino acid metabolism > biosynthesis > aspartate family > aspartate-derived amino acids > lysine
Identifier: 4.1.2.2.3
Parent bin: Amino acid metabolism > biosynthesis > aspartate family > aspartate-derived amino acids
Child terms with annotated genes: Amino acid metabolism > biosynthesis > aspartate family > aspartate-derived amino acids > lysine > hydroxy-tetrahydrodihydrodipicolinate synthase (2); Amino acid metabolism > biosynthesis > aspartate family > aspartate-derived amino acids > lysine > hydroxy-tetrahydrodihydrodipicolinate reductase (1); Amino acid metabolism > biosynthesis > aspartate family > aspartate-derived amino acids > lysine > diaminopimelate epimerase (1); Amino acid metabolism > biosynthesis > aspartate family > aspartate-derived amino acids > lysine > diaminopimelate decarboxylase (1)
